Organism: Rattus norvegicus (translated from human by orthology)
Evidence: text mining, prediction, high-throughput screens or automatic expansion of pathway diagrams; not curated as such by hand

Text-mined or predicted regulation:
B2DBE3 induces transcription of [this gene product] [ExTRI; PMID 14960588]
Ncor1 induces transcription of [this gene product] [ExTRI; PMID 21179166]
Nr4a1 (Nuclear receptor subfamily 4 group A member 1) induces transcription of [this gene product] [ExTRI; PMID 24885573]
Ppara (Peroxisome proliferator-activated receptor alpha) induces transcription of [this gene product] [ExTRI; PMID 21179166]
Transcription factors without a cited paper, each regulates transcription of [this gene product]: A0A8I5ZMQ8, Egr1, Esr1, Prdm14, Tfap2c [PAZAR, DoRothEA confidence D]; Ep300 [ENCODE-distal, ENCODE-proximal]; Foxa1, Jund [ENCODE-proximal]

Target: Depp1
Identifier: A0A0G2JSM9